Organism: Mixta theicola. Proteins placed by automatic annotation (unreviewed entries).

Sub-pathway: 2,5-dioxopentanoate from D-glucarate
Step 1 of 2: glucarate dehydratase (EC 4.2.1.40). Genes: gudD (COO59_13975, A0A2K1Q7L3)
  D-glucarate = 5-dehydro-4-deoxy-D-glucarate + H2O [RHEA:14573]

Pathway: D-glucarate degradation (carbohydrate acid metabolism) in Mixta theicola.
